# Coenzyme metabolism > pyridoxalphosphate biosynthesis > salvage biosynthetic pathway > pyridoxal kinase (SNO1/SOS4)

Organism: Oryza sativa Japonica Group
Source: MapMan bin assignment (MapMan store resource 541)

Genes assigned to this bin (1):
- LOC4352717 (pyridoxal kinase)

Identifier: 7.7.2.1
Parent bin: Coenzyme metabolism > pyridoxalphosphate biosynthesis > salvage biosynthetic pathway
